EMBL GEMs Microbacterium mangrovi MUSC 115: Phenylalanine metabolism
Organism: Microbacterium mangrovi MUSC 115
3 reactions and 6 genes.
The model file names no subsystems; reactions are grouped by the subsystem or pathway that their identifiers have in BiGG, VMH, KEGG or MetaCyc, so a group may be only a fragment of its pathway.

1. Phenylacetyl-CoA oxygenase/reductase
   H2 + O2 + Phenylacetyl-CoA → 1,2-Dihydroxy-1,2-dihydrophenylacetyl-CoA  (cytosol)
   Genes: WP_039397397.1 and WP_039397399.1 and WP_039397401.1 and WP_039397403.1 and WP_039398230.1

2. L-Phenylalanine carboxy-lyase, EC 4.1.1.53
   H+ + L-Phenylalanine → CO2 + Phenethylamine  (cytosol)
   Genes: WP_082008277.1

3. Phenethylamine oxidase, EC 1.4.3.6
   H2O + O2 + Phenethylamine → Hydrogen peroxide + Ammonium + Phenylacetaldehyde  (cytosol)

Genes: WP_039397397.1, WP_039397399.1, WP_039397401.1, WP_039397403.1, WP_039398230.1, WP_082008277.1